FMN biosynthesis in Tessaracoccus rhinocerotis

Class: Cofactor biosynthesis. Proteins placed by automatic annotation (unreviewed entries).

Sub-pathway: FMN from riboflavin (ATP route)
Step 1 of 1: riboflavin kinase (EC 2.7.1.26); FAD synthase (EC 2.7.7.2). Genes: FOJ82_07760 (A0A553K2T1)
  riboflavin + ATP = FMN + ADP + H(+) [RHEA:14357]
  FMN + ATP + H(+) = FAD + diphosphate [RHEA:17237]
